A KEGG organism pathway
Organism: Paenibacillus sabinae (Prokaryotes > Bacteria > Bacilli > Paenibacillus)
The steps and any description are KEGG's general ones. This genome's genes are matched to them by orthology.

Reactions:
  Phenol => 4-Hydroxybenzoate. 4-Hydroxybenzoate <=> Phenol + CO2 (R01238, EC 4.1.1.61). Catalysed by flavin prenyltransferase: PSAB_15900; 4-hydroxybenzoate decarboxylase subunit C: PSAB_19745.
  Benzamide => Benzoate. Benzamide + H2O <=> Benzoate + Ammonia (R05590, EC 3.5.1.4). Catalysed by amidase: PSAB_03695, PSAB_06745, PSAB_04475.
  Gallate => 1,2,3-Trihydroxybenzene. Gallate <=> 1,2,3-Trihydroxybenzene + CO2 (R03247, EC 4.1.1.59). Catalysed by gallate decarboxylase subunit D: PSAB_13795.

This pathway is Aminobenzoate degradation - Paenibacillus sabinae.
KEGG pathway psab00627
Class: Metabolism > Xenobiotics biodegradation and metabolism
